L-tryptophan biosynthesis in Georgenia muralis

Class: Amino-acid biosynthesis. Proteins placed by automatic annotation (unreviewed entries).

Sub-pathway: L-tryptophan from chorismate
Step 2 of 5: anthranilate phosphoribosyltransferase (EC 2.4.2.18). Genes: trpD (EDD32_3214, A0A3N5A5M3)
  N-(5-phospho-beta-D-ribosyl)anthranilate + diphosphate = 5-phospho-alpha-D-ribose 1-diphosphate + anthranilate [RHEA:11768]
Step 4 of 5: indole-3-glycerol-phosphate synthase (EC 4.1.1.48). Genes: trpC (EDD32_2663, A0A3N4ZA71)
  1-(2-carboxyphenylamino)-1-deoxy-D-ribulose 5-phosphate + H(+) = (1S,2R)-1-C-(indol-3-yl)glycerol 3-phosphate + CO2 + H2O [RHEA:23476]
Step 5 of 5: tryptophan synthase (EC 4.2.1.20). Genes: EDD32_0659 (A0A3N4Z0U5), trpA (EDD32_2665, A0A3N4ZRP3), trpB (EDD32_2664, A0A3N5A915)
  (1S,2R)-1-C-(indol-3-yl)glycerol 3-phosphate + L-serine = D-glyceraldehyde 3-phosphate + L-tryptophan + H2O [RHEA:10532]
